Organism: Nocardiopsis alborubida. Proteins placed by automatic annotation (unreviewed entries).

Sub-pathway: isopentenyl diphosphate from 1-deoxy-D-xylulose 5-phosphate
Step 1 of 6: 1-deoxy-D-xylulose-5-phosphate reductoisomerase (EC 1.1.1.267). Genes: dxr (HGB44_04210, A0A7X6M9D7)
  2-C-methyl-D-erythritol 4-phosphate + NADP(+) = 1-deoxy-D-xylulose 5-phosphate + NADPH + H(+) [RHEA:13717]
Step 2 of 6: 2-C-methyl-D-erythritol 4-phosphate cytidylyltransferase (EC 2.7.7.60). Genes: ispD (HGB44_06845, A0A7X6RP55)
  2-C-methyl-D-erythritol 4-phosphate + CTP + H(+) = 4-CDP-2-C-methyl-D-erythritol + diphosphate [RHEA:13429]
Step 3 of 6: 4-(cytidine 5'-diphospho)-2-C-methyl-D-erythritol kinase (EC 2.7.1.148). Genes: ispE (HGB44_21800, A0A7X6RSF6)
  4-CDP-2-C-methyl-D-erythritol + ATP = 4-CDP-2-C-methyl-D-erythritol 2-phosphate + ADP + H(+) [RHEA:18437]
Step 4 of 6: 2-C-methyl-D-erythritol 2,4-cyclodiphosphate synthase (EC 4.6.1.12). Genes: ispF (HGB44_01220, A0A7X6M7V4)
  4-CDP-2-C-methyl-D-erythritol 2-phosphate = 2-C-methyl-D-erythritol 2,4-cyclic diphosphate + CMP [RHEA:23864]
Step 5 of 6: (E)-4-hydroxy-3-methylbut-2-enyl-diphosphate synthase (flavodoxin) (EC 1.17.7.3). Genes: ispG (HGB44_04220, A0A7X6M8V6)
  (2E)-4-hydroxy-3-methylbut-2-enyl diphosphate + oxidized [flavodoxin] + H2O + 2 H(+) = 2-C-methyl-D-erythritol 2,4-cyclic diphosphate + reduced [flavodoxin] [RHEA:43604]
Step 6 of 6: 4-hydroxy-3-methylbut-2-enyl diphosphate reductase (EC 1.17.7.4). Genes: ispH (HGB44_19890, A0A7X6RS42)
  dimethylallyl diphosphate + 2 oxidized [2Fe-2S]-[ferredoxin] + H2O = (2E)-4-hydroxy-3-methylbut-2-enyl diphosphate + 2 reduced [2Fe-2S]-[ferredoxin] + 2 H(+) [RHEA:24825]
  isopentenyl diphosphate + 2 oxidized [2Fe-2S]-[ferredoxin] + H2O = (2E)-4-hydroxy-3-methylbut-2-enyl diphosphate + 2 reduced [2Fe-2S]-[ferredoxin] + 2 H(+) [RHEA:24488]

Pathway: isopentenyl diphosphate biosynthesis via DXP pathway (isoprenoid biosynthesis) in Nocardiopsis alborubida.
